One subsystem of AGORA2 Corynebacterium ammoniagenes DSM 20306, a genome-scale metabolic model of Corynebacterium ammoniagenes DSM 20306, version 2.01: 12 reactions and 14 genes.

- N6-(1,2-Dicarboxyethyl)-AMP <-> AMP + Fumarate in the cytosol. adenylsuccinate lyase (EC 4.3.2.2), encoded by 649754.3.peg.1342.
- (S)-2-[5-Amino-1-(5-phospho-D-ribosyl)imidazole-4-carboxamido]succinate <-> 5-Amino-1-(5-Phospho-D-ribosyl)imidazole-4-carboxamide + Fumarate in the cytosol. adenylosuccinate lyase (EC 4.3.2.2), encoded by 649754.3.peg.1342.
- 10-Formyltetrahydrofolate + 5-Amino-1-(5-Phospho-D-ribosyl)imidazole-4-carboxamide <-> 5-Formamido-1-(5-phospho-D-ribosyl)imidazole-4-carboxamide + 5,6,7,8-Tetrahydrofolate in the cytosol. Phosphoribosylaminoimidazolecarboxamide Formyltransferase (EC 2.1.2.3), encoded by 649754.3.748_12.peg.
- H2O + IMP <-> 5-Formamido-1-(5-phospho-D-ribosyl)imidazole-4-carboxamide in the cytosol. IMP Cyclohydrolase (EC 2.1.2.3, 3.5.4.10), encoded by 649754.3.748_12.peg.
- L-glutamine + H2O + 5-Phospho-alpha-D-ribose 1-diphosphate -> L-glutamate + Diphosphate + 5-Phospho-beta-D-ribosylamine in the cytosol. Glutamine Phosphoribosyldiphosphate Amidotransferase (EC 2.4.2.14), encoded by 649754.3.1329.peg.
- ATP + Glycine + 5-Phospho-beta-D-ribosylamine -> ADP + N1-(5-Phospho-D-ribosyl)glycinamide + H+ + phosphate in the cytosol. phosphoribosylglycinamide synthetase (EC 6.3.4.13), encoded by 649754.3.1343.peg.
- 10-Formyltetrahydrofolate + N1-(5-Phospho-D-ribosyl)glycinamide -> N2-Formyl-N1-(5-phospho-D-ribosyl)glycinamide + H+ + 5,6,7,8-Tetrahydrofolate in the cytosol. phosphoribosylglycinamide formyltransferase, irreversible (EC 2.1.2.2), encoded by 649754.3.1439_4.peg or 649754.3.749_3.peg.
- ATP + N2-Formyl-N1-(5-phospho-D-ribosyl)glycinamide + L-glutamine + H2O -> ADP + 2-(Formamido)-N1-(5-phospho-D-ribosyl)acetamidine + L-glutamate + H+ + phosphate in the cytosol. Phosphoribosylformylglycinamidine Synthase (EC 6.3.5.3), encoded by 649754.3.1335_5.peg or 649754.3.1336_6.peg or 649754.3.1337_7.peg.
- ATP + 2-(Formamido)-N1-(5-phospho-D-ribosyl)acetamidine -> ADP + 5-amino-1-(5-phospho-D-ribosyl)imidazole + 2 H+ + phosphate in the cytosol. phosphoribosylaminoimidazole synthase (EC 6.3.3.1), encoded by 649754.3.1328_8.peg.
- 5-amino-1-(5-phospho-D-ribosyl)imidazole + ATP + Bicarbonate -> 5-amino-1-(5-phospho-D-ribosyl)imidazole-4-carboxylate + ADP + H+ + phosphate in the cytosol. Phosphoribosylaminoimidazole carboxylase (EC 4.1.1.21), encoded by 649754.3.2364_22.peg or 649754.3.2365_9.peg.
- 5-amino-1-(5-phospho-D-ribosyl)imidazole-4-carboxylate + L-aspartate + ATP -> (S)-2-[5-Amino-1-(5-phospho-D-ribosyl)imidazole-4-carboxamido]succinate + ADP + H+ + phosphate in the cytosol. phosphoribosylaminoimidazolesuccinocarboxamide synthase (EC 6.3.2.6), encoded by 649754.3.1341_10.peg.
- ATP + Formate + N1-(5-Phospho-D-ribosyl)glycinamide -> ADP + N2-Formyl-N1-(5-phospho-D-ribosyl)glycinamide + H+ + phosphate in the cytosol. GAR transformylase-T (EC 2.1.2.-), encoded by g.2775.peg.144.

Subsystem: Purine synthesis